# Penicillin and cephalosporin biosynthesis - Actinosynnema pretiosum
KEGG pathway apre00311
Organism: Actinosynnema pretiosum (Prokaryotes > Bacteria > Actinomycetota > Actinosynnema)
Projected from a reference pathway through KEGG orthologs, so not all of it need apply to this organism.
Class: Metabolism > Biosynthesis of other secondary metabolites

Reactions
  Cephalosporin C => Deacetylcephalosporin C. Cephalosporin C + H2O <=> Deacetylcephalosporin C + Acetate (R03062, EC 3.1.1.41). Catalysed by cephalosporin-C deacetylase: CNX65_09910, CNX65_09125.
  Cephalosporin C => (7R)-7-(5-Carboxy-5-oxopentanoyl)aminocephalosporinate. Cephalosporin C + H2O + Oxygen <=> (7R)-7-(5-Carboxy-5-oxopentanoyl)aminocephalosporinate + Ammonia + Hydrogen peroxide (R07400, EC 1.4.3.3). Catalysed by D-amino-acid oxidase: CNX65_20930.
  Penicillin => Penicilloic acid. Penicillin + H2O <=> Penicilloic acid (R06363, EC 3.5.2.6). Catalysed by beta-lactamase class A: CNX65_11120, CNX65_19815, CNX65_19825, CNX65_26595.
